Organism: Micavibrio aeruginosavorus ARL-13, genome GCF_000226315.1 (Bdellovibrionota); 2 of 12 orthologous groups of one pathway present.

- ribA, GTP cyclohydrolase II (COG0807; EC 3.5.4.25): MICA_RS01435 (WP_014101880.1, 420 aa)
- RibF1, FAD synthase (COG0196; EC 2.7.7.2): MICA_RS09940 (WP_014103615.1, 315 aa)
Not found in this genome: gch3 (COG2429), ArfB (COG1402), RibD1 (COG0117), RibD2 (COG1985), RibB (COG0108), RibE (COG0054), RibC (COG0307), RibCA (COG1731), RifK (COG1339), RibL (COG0615)

Pathway or system: Riboflavin/FAD biosynthesis.
